UMP biosynthesis I

Organism: Rosa multiflora
Source: RmultifloraCyc enzyme list, placed on PMN pathways by enzyme name (computationally predicted pathway/genome database)

Identifier: PWY-5686
Synonyms: uridine-5'-phosphate biosynthesis I; de novo biosynthesis of uridine-5'-phosphate I; de novo biosynthesis of uridine-5'-monophosphate I
Pathway class: UMP Biosynthesis
Part of: superpathway of pyrimidine deoxyribonucleotides de novo biosynthesis; superpathway of pyrimidine ribonucleotides de novo biosynthesis
Linked pathways: UMP -> UTP and CTP de novo biosynthesis; L-aspartate -> L-aspartate biosynthesis; L-glutamine -> L-glutamine biosynthesis I
Evidence in the reference record: experimental

Summary (from the reference record of this pathway):
General background: Besides purines (see superpathway of purine nucleotides de novo biosynthesis I) pyrimidines represent the other class of nucleotides found in all living organisms. Pyrimidines belong to the most important cellular components involved in growth, development and reproduction of plants as well as a large number of essential metabolic progressions such as interconversions from sugar to polysaccharides to glycoproteins and phospholipids [PMID 12369616] [PMID 14977572] [PMID 16024685] [PMID 16669783]. The de novo biosynthesis of pyrimidine nucleotide (this pathway) appears to be one of the most ancient biochemical pathways as it is evolutionary conserved in all species. Although the enzymatic steps in this pathway are conserved throughout all living beings some differences in the enzymes are perceptible between plants and other organisms. While in plants the first three steps are catalyzed by three different proteins such as in bacteria mammals proceed via one multifunctional protein, i.e. CAD (Carbamoylphosphate/synthase-Aspartate/transcarbamoylase-Dihydroorotase) [PMID 8619816]. But then, the last two steps of the pathway are carried out by a bi-functional enzyme in plants and mammals (UMP synthetase) [PMID 2876681] [PMID 9490773] whereas bacteria express two separate proteins for that purpose. Insofar, the plant pathway in terms of enzymes resembles a chimera between prokaryotes and other eukaryotic organisms. All the enzymatic steps but one takes place in the chloroplast [PMID 16664505]. The one exception is the reaction catalyzed by dihydroorotate dehydrogenase, forming orotate (OA) from dihydroorotate (DHO) that has been found to occur in the mitochondria. Therefore the de novo pyrimidine biosynthesis pathway is distributed between two different subcellular locations implying the involvement of transporters. These transporters have to organize the transport of DHO into and OR out of the mitochondria to provide the UMP synthase with the substrate for the final reaction that forms UMP. So far, none of those transporters have been identified yet but recent research concerning a large family of nucleoside transporters in Arabidopsis thaliana indicate that some of them may be functional complementary to transporters involved in yeast pyrimidine metabolism such as the yeast uracil permease [PMID 12810710]. About the pathway: The de novo pyrimidine nucleotide biosynthetic pathway comprises of six enzymatic steps converting carbamoyl phosphate (CP), aspartate and 5-phosphoribosyl-1-pyrophosphate (PRPP) to the first pyrimidin, i.e. uridine-5'-monophosphate (UMP). The first enzyme, carbamoylphosphate synthase (CPSase) forms carbamoyl-phosphate which is not only an intermediate of pyrimidine synthesis but also a precursor for arginine biosynthesis I (via L-ornithine). The CPAse in plants consists of two subunits which are encoded by different genes. The small subunit (CarA - At3g27740) of CPAse exhibits glutamine amidotransferase activity (EC 6.3.5.5) whereas the large subunit (CarB - At1g29900) catalyzes the CPAse reaction (see ammonium + CO2 + 2 ATP + H2O → carbamoyl-phosphate + 2 ADP + phosphate + 3 H+) and is discussed as having regulatory properties. However, the enzyme has not yet been isolated and functionally characterized in Arabidosis. The next step catalyzed by aspartate transcarbamoylase (ATCase) condensates CP with aspartate and forms carbamoylaspartate (CA) [PMID 8041358] which is cyclizised in the following reaction top form the pyrimidine ring in dihydroorotate. The cDNA of Arabidopsis thaliana encoding for the corresponding enzyme, i.e. dihydroorotase has been isolated but remains to be characterized. The dihydroorotic dehydrogenase, the enzyme oxidizing dihydroorotate to yield orotate has been identified in Arabidopsis by functional complementation of auxotrophic yeast mutants [PMID 1303803] and its purified form shown to be structurally and biochemically different from the corresponding animal enzyme [PMID 12372626]. The final two steps, the condensation of orotate with PRPP forming orotidine 5'-monophosphate (OMP) followed by the decarboylation or OMP to finally form UMP is carried out by the bi-functional UMP synthase. The gene encoding this enzyme merges orotate phosphoribosyltransferase activity (5'-domain) and orotidylate decarboxylase acitivity (3'-domain) which has been shown by functional complementation in yeast mutants deficient in either one of those activities [PMID 8041358]. This step is considered as the rate-limiting step of the overall de novo biosynthesis of pyrimidine nucleotides [PMID 9490773].

Steps:
1. 2 ATP + L-glutamine + hydrogen carbonate + H2O => L-glutamate + carbamoyl phosphate + 2 ADP + phosphate + 2 H+ (EC 6.3.5.5; CARBPSYN-RXN)
   enzyme: carbamoyl phosphate synthetase, encoded by RMU_CO8484899.1_G000001, RMU_SC0005322.1_G000010, RMU_SC0000631.1_G000032, RMU_SC0036436.1_G000001, RMU_SC0036437.1_G000001, RMU_SC0008812.1_G000002, RMU_SC0009445.1_G000001, RMU_SC0009785.1_G000029, RMU_SC0003840.1_G000003, RMU_CO8307443.1_G000001, RMU_SSC0000020.1_G000013
2. L-aspartate + carbamoyl phosphate => H+ + N-carbamoyl-L-aspartate + phosphate (EC 2.1.3.2; ASPCARBTRANS-RXN)
   enzyme: aspartate carbamoyltransferase, encoded by RMU_SC0000329.1_G000004, RMU_SC0000546.1_G000042, RMU_SC0002451.1_G000002
3. H+ + N-carbamoyl-L-aspartate => (S)-dihydroorotate + H2O (EC 3.5.2.3; DIHYDROOROT-RXN)
   enzyme: dihydroorotase, encoded by RMU_CO8312885.1_G000001, RMU_SSC0000093.1_G000008
4. an electron-transfer quinone + (S)-dihydroorotate [in] => an electron-transfer quinol + orotate [in] (EC 1.3.5.2; DIHYDROOROTATE-DEHYDROGENASE-RXN; location: inner membrane (sensu Gram-negative Bacteria))
   enzyme: dihydroorotate dehydrogenase, encoded by RMU_SC0000109.1_G000020
5. 5-phospho-α-D-ribose 1-diphosphate + orotate => orotidine 5'-phosphate + diphosphate (EC 2.4.2.10; OROPRIBTRANS-RXN)
   enzyme: orotate phosphoribosyltransferase, encoded by RMU_SC0014404.1_G000005, RMU_SC0000157.1_G000041, RMU_SC0001187.1_G000005, RMU_SC0006814.1_G000003, RMU_SC0002072.1_G000030, RMU_SC0002132.1_G000005, RMU_SC0002263.1_G000067, RMU_SC0002880.1_G000002
6. orotidine 5'-phosphate + H+ => UMP + CO2 (EC 4.1.1.23; OROTPDECARB-RXN)
   enzyme: orotidine-5'-phosphate decarboxylase, encoded by RMU_SC0014404.1_G000005, RMU_SC0000157.1_G000041, RMU_SC0001187.1_G000005, RMU_SC0006814.1_G000003, RMU_SC0002072.1_G000030, RMU_SC0002132.1_G000005, RMU_SC0002263.1_G000067, RMU_SC0002880.1_G000002

Genes (25): RMU_CO8484899.1_G000001, RMU_SC0005322.1_G000010, RMU_SC0000631.1_G000032, RMU_SC0036436.1_G000001, RMU_SC0036437.1_G000001, RMU_SC0008812.1_G000002, RMU_SC0009445.1_G000001, RMU_SC0009785.1_G000029, RMU_SC0003840.1_G000003, RMU_CO8307443.1_G000001, RMU_SSC0000020.1_G000013, RMU_SC0000329.1_G000004, RMU_SC0000546.1_G000042, RMU_SC0002451.1_G000002, RMU_CO8312885.1_G000001, RMU_SSC0000093.1_G000008, RMU_SC0000109.1_G000020, RMU_SC0014404.1_G000005, RMU_SC0000157.1_G000041, RMU_SC0001187.1_G000005, RMU_SC0006814.1_G000003, RMU_SC0002072.1_G000030, RMU_SC0002132.1_G000005, RMU_SC0002263.1_G000067, RMU_SC0002880.1_G000002
